Fc gamma R-mediated phagocytosis - Myotis yumanensis (Yuma myotis)
KEGG pathway myum04666
Organism: Myotis yumanensis (Yuma myotis) (Eukaryotes > Animals > Mammals > Chiroptera)
Projected from a reference pathway through KEGG orthologs, so not all of it need apply to this organism.
Class: Organismal Systems > Immune system

Phagocytosis plays an essential role in host-defense mechanisms through the uptake and destruction of infectious pathogens. Specialized cell types including macrophages, neutrophils, and monocytes take part in this process in higher organisms. After opsonization with antibodies (IgG), foreign extracellular materials are recognized by Fc gamma receptors. Cross-linking of Fc gamma receptors initiates a variety of signals mediated by tyrosine phosphorylation of multiple proteins, which lead through the actin cytoskeleton rearrangements and membrane remodeling to the formation of phagosomes. Nascent phagosomes undergo a process of maturation that involves fusion with lysosomes. The acquisition of lysosomal proteases and release of reactive oxygen species are crucial for digestion of engulfed materials in phagosomes.

Interactions and regulation (reference wiring, genes placed by orthology)
* PTPRC activates HCK/LYN by dephosphorylation.
* HCK/LYN activates FCGR1A, 138995475 [FCGR2A], 138995744 [FCGR3] and GAB2 by phosphorylation.
* GAB2 binds PIK3CD group (PIK3CD, PIK3CA, PIK3CB, PIK3R3, PIK3R1, PIK3R2).
* PIK3CD group activates PLCG1/PLCG2 by binding.
* PIK3CD group indirectly activates the complex of DNM2 + BIN1/AMPH.
* PIK3CD group activates Phosphatidylinositol-3,4,5-trisphosphate.
* Phosphatidylinositol-3,4,5-trisphosphate binds PLCG1/PLCG2.
* Phosphatidylinositol-3,4,5-trisphosphate activates PLD2/PLD1 and AKT2/AKT3/AKT1.
* Phosphatidylinositol-3,4,5-trisphosphate indirectly activates MYO10.
* AKT2/AKT3/AKT1 activates RPS6KB1/RPS6KB2.
* PLCG1/PLCG2 activates D-myo-Inositol 1,4,5-trisphosphate and Diacylglycerol.
* Diacylglycerol activates PRKCD/PRKCE.
* PRKCD/PRKCE inhibits MARCKS/MARCKSL1 by phosphorylation.
* PRKCD/PRKCE activates RAF1 and PLA2G6.
* RAF1 activates MAP2K1 by phosphorylation.
* MAP2K1 activates MAPK1/MAPK3 by phosphorylation.
* MAPK1/MAPK3 activates PLA2G4A group (PLA2G4A, PLA2G4D, PLA2G4E, PLA2G4B, PLA2G4F).
* PLA2G4A group activates Arachidonate.
* PLA2G6 activates Arachidonate.
* PLD2/PLD1 activates SPHK1/SPHK2.
* PLD2/PLD1 activates Phosphatidate.
* Phosphatidate activates PIP5K1A/PIP5K1C/PIP5K1B and PLPP3/PLPP1/PLPP2.
* PLPP3/PLPP1/PLPP2 activates Diacylglycerol.
* PIP5K1A/PIP5K1C/PIP5K1B activates 1-Phosphatidyl-D-myo-inositol 4,5-bisphosphate.
* 1-Phosphatidyl-D-myo-inositol 4,5-bisphosphate binds SCIN/GSN (indirect effect).
* SPHK1/SPHK2 activates Sphingosine 1-phosphate.
* 138995744 [FCGR3] binds SYK.
* 138995744 [FCGR3] binds CRK/CRKL (indirect effect).
* SYK activates PIK3CD group and PLCG1/PLCG2 by phosphorylation.
* SYK indirectly activates PLD2/PLD1, ARF6 and VAV3/VAV1/VAV2.
* ARF6 activates PLD2/PLD1 and PIP5K1A/PIP5K1C/PIP5K1B.
* VAV3/VAV1/VAV2 activates RAC1/RAC2.
* VAV3/VAV1/VAV2 indirectly activates CDC42.
* CDC42 activates VASP.
* RAC1/RAC2 activates PIP5K1A/PIP5K1C/PIP5K1B and PAK1.
* RAC1/RAC2 indirectly activates WASF1/WASF2/WASF3 and ARF6.
* WASF1/WASF2/WASF3 activates ACTR2 group (ACTR2, ACTR3, ACTR3B, ARPC5, ARPC5L, ARPC4, ARPC3, ARPC1A, ARPC1B, ARPC2).
* PAK1 activates LIMK1/LIMK2 by phosphorylation.
* LIMK1/LIMK2 inhibits CFL1/CFL2 by phosphorylation.
* CRK/CRKL activates DOCK1 by binding.
* DOCK1 activates RAC1/RAC2.
* 138995475 [FCGR2A] binds SYK.
* 138995475 [FCGR2A] binds CRK/CRKL (indirect effect).
* FCGR1A binds SYK.
* FCGR1A binds CRK/CRKL (indirect effect).
* FCGR2B binds INPP5D/INPPL1.
* LAT binds PIK3CD group.
* 138999308 [IGH] activates FCGR1A, 138995475 [FCGR2A] and 138995744 [FCGR3] by binding.
* Calcium cation activates PRKCA/PRKCB/PRKCG and SCIN/GSN.
* PRKCA/PRKCB/PRKCG activates PLA2G6 and NCF1.
* ASAP1/ASAP3/ASAP2 activates ARF6.

Genes
* PIP5K1A (138995847): (RefSeq) phosphatidylinositol 4-phosphate 5-kinase type-1 alpha isoform X1 [K00889; EC 2.7.1.68]
* PIP5K1C (139010830): (RefSeq) phosphatidylinositol 4-phosphate 5-kinase type-1 gamma isoform X1 [K00889; EC 2.7.1.68]
* PIP5K1B (139021209): (RefSeq) phosphatidylinositol 4-phosphate 5-kinase type-1 beta isoform X1 [K00889; EC 2.7.1.68]
* PIK3CD (139002846): (RefSeq) phosphatidylinositol 4,5-bisphosphate 3-kinase catalytic subunit delta isoform isoform X1 [K00922; EC 2.7.1.153]
* PIK3CA (139004081): (RefSeq) phosphatidylinositol 4,5-bisphosphate 3-kinase catalytic subunit alpha isoform [K00922; EC 2.7.1.153]
* PIK3CB (139022390): (RefSeq) phosphatidylinositol 4,5-bisphosphate 3-kinase catalytic subunit beta isoform isoform X1 [K00922; EC 2.7.1.153]
* PLPP3 (139003407): phospholipid phosphatase [K01080; EC 3.1.3.4, 3.1.3.113, 3.1.3.114, 3.1.3.115]
* PLPP1 (139008471): phospholipid phosphatase [K01080; EC 3.1.3.4, 3.1.3.113, 3.1.3.114, 3.1.3.115]
* PLPP2 (139010743): phospholipid phosphatase [K01080; EC 3.1.3.4, 3.1.3.113, 3.1.3.114, 3.1.3.115]
* PLD2 (138994228): (RefSeq) phospholipase D2 isoform X1 [K01115; EC 3.1.4.4]
* PLD1 (139004097): (RefSeq) phospholipase D1 isoform X1 [K01115; EC 3.1.4.4]
* PLCG1 (139014149): (RefSeq) 1-phosphatidylinositol 4,5-bisphosphate phosphodiesterase gamma-1 isoform X1 [K01116; EC 3.1.4.11]
* PIK3R3 (139003233): (RefSeq) phosphatidylinositol 3-kinase regulatory subunit gamma [K02649]
* PIK3R1 (139008634): (RefSeq) phosphatidylinositol 3-kinase regulatory subunit alpha isoform X1 [K02649]
* PIK3R2 (139011132): (RefSeq) phosphatidylinositol 3-kinase regulatory subunit beta [K02649]
* PRKCA (138993756): (RefSeq) protein kinase C alpha type isoform X1 [K02677; EC 2.7.11.13]
* INPP5D (139015116): (RefSeq) phosphatidylinositol 3,4,5-trisphosphate 5-phosphatase 1 isoform X1 [K03084; EC 3.1.3.86]
* RAF1 (139022440): RAF proto-oncogene serine/threonine-protein kinase [K04366; EC 2.7.11.1]
* MAP2K1 (139013923): mitogen-activated protein kinase kinase 1 [K04368; EC 2.7.12.2]
* MAPK1 (138997965): mitogen-activated protein kinase 1/3 [K04371; EC 2.7.11.24]
* MAPK3 (139009286): mitogen-activated protein kinase 1/3 [K04371; EC 2.7.11.24]
* RAC1 (139010182): (RefSeq) ras-related C3 botulinum toxin substrate 1 isoform X1 [K04392]
* CDC42 (139002967): (RefSeq) cell division control protein 42 homolog isoform X1 [K04393]
* PAK1 (139017363): (RefSeq) serine\/threonine-protein kinase PAK 1 [K04409; EC 2.7.11.1]
* CRK (138994682): C-crk adapter molecule crk [K04438]
* CRKL (138998037): C-crk adapter molecule crk [K04438]
* AKT2 (138997067): RAC serine/threonine-protein kinase [K04456; EC 2.7.11.1]
* AKT3 (138999269): RAC serine/threonine-protein kinase [K04456; EC 2.7.11.1]
* AKT1 (139008629): RAC serine/threonine-protein kinase [K04456; EC 2.7.11.1]
* RPS6KB1 (138994707): ribosomal protein S6 kinase beta [K04688; EC 2.7.11.1]
* RPS6KB2 (139018814): ribosomal protein S6 kinase beta [K04688; EC 2.7.11.1]
* SPHK1 (138994870): sphingosine kinase [K04718; EC 2.7.1.91]
* SPHK2 (138999948): sphingosine kinase [K04718; EC 2.7.1.91]
* VAV3 (138996065): guanine nucleotide exchange factor VAV [K05730]
* VAV1 (139010907): guanine nucleotide exchange factor VAV [K05730]
* VAV2 (139020642): guanine nucleotide exchange factor VAV [K05730]
* LIMK1 (139008971): LIM domain kinase 1 [K05743; EC 2.7.11.1]
* LIMK2 (138997926): LIM domain kinase 2 [K05744; EC 2.7.11.1]
* WASF2 (139003065): WAS protein family, member 2 [K05748]
* WASF1 (139012264): WAS protein family, member 1 [K05753]
* ARPC5 (138995448): (RefSeq) actin-related protein 2\/3 complex subunit 5 [K05754]
* ARPC5L (139020782): (RefSeq) actin-related protein 2\/3 complex subunit 5-like protein [K05754]
* ARPC4 (138992167): (RefSeq) actin-related protein 2\/3 complex subunit 4 isoform X1 [K05755]
* ARPC3 (138997605): (RefSeq) actin-related protein 2\/3 complex subunit 3 [K05756]
* ARPC1A (139008859): (RefSeq) actin-related protein 2\/3 complex subunit 1A [K05757]
* ARPC1B (139008864): (RefSeq) actin-related protein 2\/3 complex subunit 1B [K05757]
* ARPC2 (139014997): (RefSeq) actin-related protein 2\/3 complex subunit 2 [K05758]
* CFL1 (139018764): (RefSeq) cofilin-1 [K05765]
* CFL2 (139018903): (RefSeq) cofilin-2 [K05765]
* SCIN (139016381): gelsolin [K05768]
* GSN (139020828): gelsolin [K05768]
* LYN (138993547): (RefSeq) tyrosine-protein kinase Lyn isoform X1 [K05854; EC 2.7.10.2]
* SYK (138998773): spleen tyrosine kinase [K05855; EC 2.7.10.2]
* PLCG2 (138997369): (RefSeq) 1-phosphatidylinositol 4,5-bisphosphate phosphodiesterase gamma-2 [K05859; EC 3.1.4.11]
* PRKCD (138992212): novel protein kinase C delta type [K06068; EC 2.7.11.13]
* WASF3 (139006785): WAS protein family, member 3 [K06083]
* VASP (138999690): vasodilator-stimulated phosphoprotein [K06274]
* 138995744: LOW QUALITY PROTEIN: low affinity immunoglobulin gamma Fc region receptor III-B-like [K06463]
* 138995475: low affinity immunoglobulin gamma Fc region receptor III-A-like isoform X1 [K06472]
* PTPRC (138999316): receptor-type tyrosine-protein phosphatase C [K06478; EC 3.1.3.48]
* FCGR1A (138995803): high affinity immunoglobulin gamma Fc receptor I [K06498]
* 138999308: uncharacterized protein [K06856]
* LAT (139008326): linker for activation of T cells family member 1 [K07362]
* RAC2 (139007530): Ras-related C3 botulinum toxin substrate 2 [K07860]
* ARF6 (139013846): (RefSeq) ADP-ribosylation factor 6 [K07941]
* NCF1 (139008981): (RefSeq) neutrophil cytosol factor 1 [K08011]
* GAB2 (139017375): GRB2-associated-binding protein 2 [K08091]
* HCK (139013803): (RefSeq) tyrosine-protein kinase HCK isoform X1 [K08893; EC 2.7.10.2]
* ASAP1 (138993236): (RefSeq) arf-GAP with SH3 domain, ANK repeat and PH domain-containing protein 1 [K12488]
* ASAP3 (139002981): (RefSeq) LOW QUALITY PROTEIN: arf-GAP with SH3 domain, ANK repeat and PH domain-containing protein 3 [K12488]
* ASAP2 (139019676): (RefSeq) arf-GAP with SH3 domain, ANK repeat and PH domain-containing protein 2 isoform X1 [K12488]
* MYO10 (139008561): myosin X [K12559]
* FCGR2B (138995346): (RefSeq) low affinity immunoglobulin gamma Fc region receptor II-b isoform X1 [K12560]
* MARCKS (139012244): myristoylated alanine-rich C-kinase substrate [K12561]
* BIN1 (139015386): (RefSeq) myc box-dependent-interacting protein 1 isoform X1 [K12562]
* AMPH (139016532): (RefSeq) amphiphysin isoform X1 [K12562]
* MARCKSL1 (139001706): MARCKS-related protein [K13536]
* DOCK1 (139021657): (RefSeq) LOW QUALITY PROTEIN: dedicator of cytokinesis protein 1 [K13708]
* INPPL1 (139017308): (RefSeq) phosphatidylinositol 3,4,5-trisphosphate 5-phosphatase 2 isoform X1 [K15909; EC 3.1.3.86]
* PLA2G4A (138995710): cytosolic phospholipase A2 [K16342; EC 3.1.1.4]
* PLA2G4D (139003269): cytosolic phospholipase A2 [K16342; EC 3.1.1.4]
* PLA2G4E (139003274): cytosolic phospholipase A2 [K16342; EC 3.1.1.4]
* PLA2G4B (139004113): cytosolic phospholipase A2 [K16342; EC 3.1.1.4]
* PLA2G4F (139016508): cytosolic phospholipase A2 [K16342; EC 3.1.1.4]
* PLA2G6 (139007554): calcium-independent phospholipase A2 [K16343; EC 3.1.1.4]
* ACTR2 (139019954): (RefSeq) actin-related protein 2 isoform X1 [K17260]
* PRKCE (139019869): novel protein kinase C epsilon type [K18050; EC 2.7.11.13]
* ACTR3 (139015364): (RefSeq) actin-related protein 3 [K18584]
* ACTR3B (139016053): (RefSeq) actin-related protein 3B isoform X1 [K18584]
* PRKCB (139009377): classical protein kinase C beta type [K19662; EC 2.7.11.13]
* PRKCG (138999683): classical protein kinase C gamma type [K19663; EC 2.7.11.13]
* DNM2 (139010947): (RefSeq) dynamin-2 isoform X1 [K23484; EC 3.6.5.5]
